7,8-dihydroneopterin triphosphate biosynthesis in Ginsengibacter hankyongi

Class: Cofactor biosynthesis. Proteins placed by automatic annotation (unreviewed entries).

Sub-pathway: 7,8-dihydroneopterin triphosphate from GTP
Step 1 of 1: GTP cyclohydrolase I (EC 3.5.4.16). Genes: folE (FW778_14325, A0A5J5IFB5), folE (FW778_01120, A0A5J5II28)
  GTP + H2O = 7,8-dihydroneopterin 3'-triphosphate + formate + H(+) [RHEA:17473]
